AMP biosynthesis via salvage pathway in Helicobacter fennelliae MRY12-0050

Class: Purine metabolism. Proteins placed by automatic annotation (unreviewed entries).

Sub-pathway: AMP from ADP
Step 1 of 1: adenylate kinase (EC 2.7.4.3). Genes: adk (HFN_0454, T1DW58)
  AMP + ATP = 2 ADP [RHEA:12973]

Sub-pathway: AMP from adenine
Step 1 of 1: adenine phosphoribosyltransferase (EC 2.4.2.7). Genes: apt (HFN_1341, T1DXA7)
  AMP + diphosphate = 5-phospho-alpha-D-ribose 1-diphosphate + adenine [RHEA:16609]
